A KEGG organism pathway
Organism: Anthonomus grandis grandis (boll weevil) (Eukaryotes > Animals > Insects > Coleoptera)
Genes are placed on KEGG's reference pathway by orthology. The organism may not use every step.
Only part of this genome's gene assignments is listed here.

Reaction sequence 1:
1. Uracil <=> 5,6-Dihydrouracil. 5,6-Dihydrouracil + NADP+ <=> Uracil + NADPH + H+ (R00978, EC 1.3.1.2). Catalysed by dihydropyrimidine dehydrogenase (NADP+): su(r) (126740078).
2. 5,6-Dihydrouracil <=> 3-Ureidopropionate. 5,6-Dihydrouracil + H2O <=> 3-Ureidopropionate (R02269, EC 3.5.2.2). Catalysed by dihydropyrimidinase: CRMP (126748208).
3. 3-Ureidopropionate => beta-Alanine. 3-Ureidopropionate + H2O <=> beta-Alanine + CO2 + Ammonia (R00905, EC 3.5.1.6). Catalysed by beta-ureidopropionase: 126750594.
4. New starting compound: Thymine <=> (R)-5,6-Dihydrothymine. (R)-5,6-Dihydrothymine + NADP+ <=> Thymine + NADPH + H+ (R01415, EC 1.3.1.2). Catalysed by dihydropyrimidine dehydrogenase (NADP+): su(r).
5. (R)-5,6-Dihydrothymine <=> (R)-3-Ureidoisobutyrate. (R)-5,6-Dihydrothymine + H2O <=> (R)-3-Ureidoisobutyrate (R03055, EC 3.5.2.2). Catalysed by dihydropyrimidinase: CRMP.
6. (R)-3-Ureidoisobutyrate => (R)-3-Amino-2-methylpropanoate. (R)-3-Ureidoisobutyrate + H2O <=> (R)-3-Amino-2-methylpropanoate + CO2 + Ammonia (R04666, EC 3.5.1.6). Catalysed by beta-ureidopropionase: 126750594.

Reaction sequence 2:
1. UDP => dUDP. dUDP + Thioredoxin disulfide + H2O <=> Thioredoxin + UDP (R02018, EC 1.17.4.1). Catalysed by ribonucleoside-diphosphate reductase subunit M1: RnrL (126738523); ribonucleoside-diphosphate reductase subunit M2: RnrS (126739840).
2. dUDP <=> dUTP. ATP + dUDP <=> ADP + dUTP (R02331, EC 2.7.4.6). Catalysed by nucleoside-diphosphate kinase: 126736258, awd (126739105), 126739886.
3. dUTP => dUMP. dUTP + H2O <=> dUMP + Diphosphate (R02100, EC 3.6.1.23). Catalysed by dUTP diphosphatase: 126733972, 126735163, 126735431, 126735542, 126742882, 126742928, 126745029.
4. dUMP => dTMP. dUMP + 5,10-Methylenetetrahydrofolate <=> Dihydrofolate + dTMP (R02101, EC 2.1.1.45). Catalysed by thymidylate synthase: 126736996.
5. dTMP => dTDP. ATP + dTMP <=> ADP + dTDP (R02094, EC 2.7.4.9). Catalysed by dTMP kinase: 126746793.
6. dTDP <=> dTTP. ATP + dTDP <=> ADP + dTTP (R02093, EC 2.7.4.6). Catalysed by nucleoside-diphosphate kinase: 126736258, awd, 126739886.

Reaction sequence 3:
1. UMP <=> UDP. ATP + UMP <=> ADP + UDP (R00158, EC 2.7.4.14). Catalysed by UMP-CMP kinase: Dak1 (126746756).
2. UDP <=> UTP. ATP + UDP <=> ADP + UTP (R00156, EC 2.7.4.6). Catalysed by nucleoside-diphosphate kinase: 126736258, awd, 126739886.
3. UTP => CTP. ATP + UTP + Ammonia <=> ADP + Orthophosphate + CTP (R00571, EC 6.3.4.2). Catalysed by CTP synthase: 126733701. Alternatively: ATP + UTP + L-Glutamine + H2O <=> ADP + Orthophosphate + CTP + L-Glutamate (R00573, EC 6.3.4.2). Catalysed by CTP synthase: 126733701.
4. CTP <=> CDP. ATP + CDP <=> ADP + CTP (R00570, EC 2.7.4.6). Catalysed by nucleoside-diphosphate kinase: 126736258, awd, 126739886.

Reaction sequence 4:
1. ADP => dADP. dADP + Thioredoxin disulfide + H2O <=> Thioredoxin + ADP (R02017, EC 1.17.4.1). Catalysed by ribonucleoside-diphosphate reductase subunit M1: RnrL; ribonucleoside-diphosphate reductase subunit M2: RnrS.
2. dADP => dATP. ATP + dADP <=> ADP + dATP (R01137, EC 2.7.4.6). Catalysed by nucleoside-diphosphate kinase: 126736258, awd, 126739886.
3. New starting compound: GDP => dGDP. dGDP + Thioredoxin disulfide + H2O <=> GDP + Thioredoxin (R02019, EC 1.17.4.1). Catalysed by ribonucleoside-diphosphate reductase subunit M1: RnrL; ribonucleoside-diphosphate reductase subunit M2: RnrS.
4. dGDP => dGTP. ATP + dGDP <=> ADP + dGTP (R01857, EC 2.7.4.6). Catalysed by nucleoside-diphosphate kinase: 126736258, awd, 126739886.
5. New starting compound: CDP => dCDP. dCDP + Thioredoxin disulfide + H2O <=> Thioredoxin + CDP (R02024, EC 1.17.4.1). Catalysed by ribonucleoside-diphosphate reductase subunit M1: RnrL; ribonucleoside-diphosphate reductase subunit M2: RnrS.
6. dCDP <=> dCTP. ATP + dCDP <=> ADP + dCTP (R02326, EC 2.7.4.6). Catalysed by nucleoside-diphosphate kinase: 126736258, awd, 126739886.
7. New starting compound: UDP => dUDP. Reaction R02018 (RnrL, RnrS), as in step 1 of reaction sequence 2.
8. dUDP <=> dUTP. Reaction R02331 (126736258, awd, 126739886), as in step 2 of reaction sequence 2.

Reaction sequence 5:
1. L-Glutamine => Carbamoyl phosphate. 2 ATP + L-Glutamine + HCO3- + H2O <=> 2 ADP + Orthophosphate + L-Glutamate + Carbamoyl phosphate (R00575, EC 6.3.5.5). Catalysed by carbamoyl-phosphate synthase / aspartate carbamoyltransferase / dihydroorotase: rudimentary (126746370).
2. Carbamoyl phosphate => N-Carbamoyl-L-aspartate. Carbamoyl phosphate + L-Aspartate <=> Orthophosphate + N-Carbamoyl-L-aspartate (R01397, EC 2.1.3.2). Catalysed by carbamoyl-phosphate synthase / aspartate carbamoyltransferase / dihydroorotase: rudimentary.
3. N-Carbamoyl-L-aspartate <=> (S)-Dihydroorotate. (S)-Dihydroorotate + H2O <=> N-Carbamoyl-L-aspartate (R01993, EC 3.5.2.3). Catalysed by carbamoyl-phosphate synthase / aspartate carbamoyltransferase / dihydroorotase: rudimentary.
4. (S)-Dihydroorotate <=> Orotate. (S)-Dihydroorotate + Quinone <=> Orotate + Hydroquinone (R01868, EC 1.3.5.2). Catalysed by dihydroorotate dehydrogenase: Dhod (126740523).
5. Orotate + 5-Phospho-alpha-D-ribose 1-diphosphate <=> Orotidine 5'-phosphate. Orotidine 5'-phosphate + Diphosphate <=> Orotate + 5-Phospho-alpha-D-ribose 1-diphosphate (R01870, EC 2.4.2.10). Catalysed by uridine monophosphate synthetase: 126734347.
6. Orotidine 5'-phosphate => UMP. Orotidine 5'-phosphate <=> UMP + CO2 (R00965, EC 4.1.1.23). Catalysed by uridine monophosphate synthetase: 126734347.

Further reactions:
  UMP => Uridine. UMP + H2O <=> Uridine + Orthophosphate (R00963, EC 3.1.3.5). Catalysed by 5'-nucleotidase: Nt5b (126736151), 126739243; 5'-nucleotidase: 126737747.
  Uridine => UMP. ATP + Uridine <=> ADP + UMP (R00964, EC 2.7.1.48). Catalysed by uridine kinase: 126736744, l(2)k01209 (126739497).
  Uracil <=> Pseudouridine 5'-phosphate. Uracil + D-Ribose 5-phosphate <=> Pseudouridine 5'-phosphate + H2O (R01055, EC 4.2.1.70). Catalysed by pseudouridylate synthase / pseudouridine kinase: 126734680.
  Uridine => UMP. UTP + Uridine <=> UDP + UMP (R00967). Catalysed by uridine kinase: 126736744, l(2)k01209.
  Uridine => UMP. GTP + Uridine <=> GDP + UMP (R00968, EC 2.7.1.48). Catalysed by uridine kinase: 126736744, l(2)k01209.
  Uridine => UMP. ITP + Uridine <=> IDP + UMP (R00970). Catalysed by uridine kinase: 126736744, l(2)k01209.
  Uridine <=> Uracil. Uridine + Orthophosphate <=> Uracil + alpha-D-Ribose 1-phosphate (R01876, EC 2.4.2.3). Catalysed by uridine phosphorylase: 126733870.
  Uridine => UMP. dGTP + Uridine <=> dGDP + UMP (R01880). Catalysed by uridine kinase: 126736744, l(2)k01209.
  Uridine => UMP. dTTP + Uridine <=> dTDP + UMP (R02097). Catalysed by uridine kinase: 126736744, l(2)k01209.
  Uridine => UMP. dCTP + Uridine <=> dCDP + UMP (R02327). Catalysed by uridine kinase: 126736744, l(2)k01209.
  Uridine => UMP. dUTP + Uridine <=> dUDP + UMP (R02332). Catalysed by uridine kinase: 126736744, l(2)k01209.
  UDP => UMP. UDP + H2O <=> UMP + Orthophosphate (R00155, EC 3.6.1.6). Catalysed by ectonucleoside triphosphate diphosphohydrolase 5/6: 126744620; soluble calcium-activated nucleotidase 1: 126738349.
  dUMP => dUDP. ATP + dUMP <=> ADP + dUDP (R02098, EC 2.7.4.9). Catalysed by dTMP kinase: 126746793.
  dUMP => Deoxyuridine. dUMP + H2O <=> Deoxyuridine + Orthophosphate (R02102, EC 3.1.3.5, 3.1.3.89). Catalysed by 5'-nucleotidase: Nt5b, 126739243; 5'-deoxynucleotidase: 126743069; 5'-nucleotidase: 126737747.
  Deoxyuridine => dUMP. ATP + Deoxyuridine <=> ADP + dUMP (R02099, EC 2.7.1.145). Catalysed by deoxynucleoside kinase: 126746792, 126747076, 126747310.
  Deoxyuridine <=> Uracil. Deoxyuridine + Orthophosphate <=> Uracil + 2-Deoxy-D-ribose 1-phosphate (R02484, EC 2.4.2.3). Catalysed by uridine phosphorylase: 126733870.
  dTMP => Thymidine. dTMP + H2O <=> Thymidine + Orthophosphate (R01569, EC 3.1.3.5, 3.1.3.89). Catalysed by 5'-nucleotidase: Nt5b, 126739243; 5'-deoxynucleotidase: 126743069; 5'-nucleotidase: 126737747.
  Thymidine => dTMP. ATP + Thymidine <=> ADP + dTMP (R01567, EC 2.7.1.145). Catalysed by deoxynucleoside kinase: 126746792, 126747076, 126747310.
  Cytidine => CMP. ATP + Cytidine <=> ADP + CMP (R00513, EC 2.7.1.48). Catalysed by uridine kinase: 126736744, l(2)k01209.
  CMP => Cytidine. CMP + H2O <=> Cytidine + Orthophosphate (R00511, EC 3.1.3.5, 3.1.3.91). Catalysed by 5'-nucleotidase: Nt5b, 126739243; 5'-nucleotidase: 126737747; 7-methylguanosine nucleotidase: cN-IIIB (126736188).
  Cytidine => CMP. UTP + Cytidine <=> UDP + CMP (R00516). Catalysed by uridine kinase: 126736744, l(2)k01209.
  CMP <=> CDP. ATP + CMP <=> ADP + CDP (R00512, EC 2.7.4.14). Catalysed by UMP-CMP kinase: Dak1.
  dCMP => dUMP. dCMP + H2O <=> dUMP + Ammonia (R01663, EC 3.5.4.12). Catalysed by dCMP deaminase: 126737819.
  dCMP => Deoxycytidine. dCMP + H2O <=> Deoxycytidine + Orthophosphate (R01664, EC 3.1.3.5, 3.1.3.89). Catalysed by 5'-nucleotidase: Nt5b, 126739243; 5'-deoxynucleotidase: 126743069; 5'-nucleotidase: 126737747.
  Deoxycytidine => dCMP. ATP + Deoxycytidine <=> ADP + dCMP (R01666, EC 2.7.1.145). Catalysed by deoxynucleoside kinase: 126746792, 126747076, 126747310.
  dCMP <=> dCDP. ATP + dCMP <=> ADP + dCDP (R01665, EC 2.7.4.14). Catalysed by UMP-CMP kinase: Dak1.
  2'-Deoxy-5-hydroxymethylcytidine-5'-diphosphate => 2'-Deoxy-5-hydroxymethylcytidine-5'-triphosphate. 2'-Deoxy-5-hydroxymethylcytidine-5'-diphosphate + ATP <=> 2'-Deoxy-5-hydroxymethylcytidine-5'-triphosphate + ADP (R00139, EC 2.7.4.6). Catalysed by nucleoside-diphosphate kinase: 126736258, awd, 126739886.
  Deoxycytidine => Deoxyuridine. Deoxycytidine + H2O <=> Deoxyuridine + Ammonia (R02485, EC 3.5.4.5). Catalysed by cytidine deaminase: 126737182.
  Cytidine => CMP. GTP + Cytidine <=> GDP + CMP (R00517, EC 2.7.1.48). Catalysed by uridine kinase: 126736744, l(2)k01209.
  Cytidine => CMP. dATP + Cytidine <=> dADP + CMP (R01548). Catalysed by uridine kinase: 126736744, l(2)k01209.
  Cytidine => Uridine. Cytidine + H2O <=> Uridine + Ammonia (R01878, EC 3.5.4.5). Catalysed by cytidine deaminase: 126737182.
  Cytidine => CMP. dGTP + Cytidine <=> dGDP + CMP (R02091). Catalysed by uridine kinase: 126736744, l(2)k01209.
  Cytidine => CMP. dCTP + Cytidine <=> dCDP + CMP (R02371). Catalysed by uridine kinase: 126736744, l(2)k01209.
  Cytidine => CMP. dUTP + Cytidine <=> dUDP + CMP (R02372). Catalysed by uridine kinase: 126736744, l(2)k01209.
  P1,P4-Bis(5'-uridyl) tetraphosphate => UTP. P1,P4-Bis(5'-uridyl) tetraphosphate + H2O <=> UTP + UMP (R00969, EC 3.6.1.17). Catalysed by bis(5'-nucleosidyl)-tetraphosphatase: Apf (126735408).
  Pseudouridine => Pseudouridine 5'-phosphate. ATP + Pseudouridine <=> ADP + Pseudouridine 5'-phosphate (R03315, EC 2.7.1.83). Catalysed by pseudouridylate synthase / pseudouridine kinase: 126734680.

The pathway described above: Pyrimidine metabolism - Anthonomus grandis grandis (boll weevil)
KEGG pathway agrg00240
Class: Metabolism > Nucleotide metabolism

Modules complete in this genome:
  Pyrimidine degradation, uracil => beta-alanine, thymine => 3-aminoisobutanoate (M00046)
  Pyrimidine ribonucleotide biosynthesis, UMP => UDP/UTP,CDP/CTP (M00052)
  Deoxyribonucleotide biosynthesis, ADP/GDP/CDP/UDP => dATP/dGTP/dCTP/dUTP (M00053)
  Pyrimidine deoxyribonucleotide biosynthesis, UDP => dTTP (M00938)
